# Ascorbate and aldarate metabolism - Metapseudomonas lalkuanensis
KEGG pathway plal00053
Organism: Metapseudomonas lalkuanensis (Prokaryotes > Bacteria > other Gammaproteobacteria > Metapseudomonas)
Projected from a reference pathway through KEGG orthologs, so not all of it need apply to this organism.
Class: Metabolism > Carbohydrate metabolism

UDP-GlcA/GalA biosynthesis, UDP-Glc => UDP-GlcA => UDP-GalA (module M00999, complete in this genome)
(1) UDP-glucose => UDP-glucuronate. UDP-glucose + H2O + 2 NAD+ <=> UDP-glucuronate + 2 NADH + 2 H+ (R00286, EC 1.1.1.22). Catalysed by UDPglucose 6-dehydrogenase: FXN65_08260, FXN65_12105, FXN65_15135.
(2) UDP-glucuronate <=> UDP-D-galacturonate (R01385, EC 5.1.3.6). Catalysed by UDP-glucuronate 4-epimerase: FXN65_12100.

Further reactions
L-Galactose => L-Galactono-1,4-lactone. L-Galactose + NAD+ <=> L-Galactono-1,4-lactone + NADH + H+ (R07675, EC 1.1.1.122). Catalysed by D-threo-aldose 1-dehydrogenase: FXN65_11685.
D-Glucuronolactone <=> D-Glucarate. D-Glucuronolactone + NAD+ + 2 H2O <=> D-Glucarate + NADH + H+ (R02957, EC 1.2.1.3). Catalysed by aldehyde dehydrogenase (NAD+): FXN65_15160, FXN65_15935, FXN65_20385.
2,5-Dioxopentanoate <=> 2-Oxoglutarate. 2,5-Dioxopentanoate + NADP+ + H2O <=> 2-Oxoglutarate + NADPH + H+ (R00264, EC 1.2.1.26, 1.2.1.3). Catalysed by aldehyde dehydrogenase (NAD+): FXN65_15160, FXN65_15935, FXN65_20385; 2,5-dioxopentanoate dehydrogenase: FXN65_11350.

Modules complete in this genome
UDP-GlcA/GalA biosynthesis, UDP-Glc => UDP-GlcA => UDP-GalA (M00999)
